# Growth hormone synthesis, secretion and action - Mirounga leonina (Southern elephant seal)
KEGG pathway mlx04935
Organism: Mirounga leonina (Southern elephant seal) (Eukaryotes > Animals > Mammals > Carnivora)
Genes are placed on KEGG's reference pathway by orthology. The organism may not use every step.
Class: Organismal Systems > Endocrine system

## Interactions and regulation (reference wiring, genes placed by orthology)
* GHRH activates GHRHR.
* GHRHR activates 118023087 [GNAS]/118024008 [GNAS]/118024010 [GNAS].
* 118023087 [GNAS]/118024008 [GNAS]/118024010 [GNAS] activates ADCY1 group (ADCY1, ADCY2, ADCY3, ADCY4, ADCY5, ADCY6, ADCY7, ADCY8, ADCY9, ADCY10, 118001457 [ADCY10]).
* ADCY1 group activates 3',5'-Cyclic AMP.
* 3',5'-Cyclic AMP activates PRKACA/PRKACB.
* PRKACA/PRKACB activates CREB1 group (CREB1, ATF2, ATF4, CREB3L3, CREB3L4, CREB3L1, CREB3, CREB3L2, CREB5, ATF6B) by phosphorylation.
* PRKACA/PRKACB indirectly activates CACNA1S group (CACNA1S, CACNA1C, CACNA1D, CACNA1F).
* CREB1 group induces expression of POU1F1 and FOS.
* FOS induces expression of 118024458 [GH].
* POU1F1 induces expression of 118024458 [GH].
* SST activates SSTR1 group (SSTR1, SSTR2, SSTR3, SSTR5).
* SSTR1 group activates GNAI2/GNAI3/GNAI1.
* GNAI2/GNAI3/GNAI1 inhibits ADCY1 group.
* GHRL activates GHSR.
* GHSR activates GNAQ/GNA11.
* GHSR binds MRAP2.
* GNAQ/GNA11 activates PLCB2 group (PLCB2, PLCB4, PLCB1, PLCB3).
* PLCB2 group activates Diacylglycerol and D-myo-Inositol 1,4,5-trisphosphate.
* Diacylglycerol activates PRKCA/PRKCB/PRKCG.
* D-myo-Inositol 1,4,5-trisphosphate activates ITPR1/ITPR2/ITPR3.
* Calcium cation activates PRKCA/PRKCB/PRKCG.
* PRKCA/PRKCB/PRKCG activates CACNA1S group.
* 118024458 [GH] activates 118006412 [GHR]/118006541 [GHR].
* 118006412 [GHR]/118006541 [GHR] activates JAK2.
* JAK2 activates PLCG1/PLCG2, SHC1 group (SHC1, SHC2, SHC3, SHC4), STAT1 group (STAT1, STAT3, STAT5B, 118024912 [STAT5A]), IRS1/IRS4/117999416 [IRS3] and PTK2.
* PLCG1/PLCG2 activates Diacylglycerol and D-myo-Inositol 1,4,5-trisphosphate.
* SHC1 group activates GRB2.
* GRB2 activates SOS2/SOS1.
* SOS2/SOS1 activates HRAS/KRAS/NRAS.
* HRAS/KRAS/NRAS activates RAF1.
* RAF1 activates MAP2K1/MAP2K2 by phosphorylation.
* MAP2K1/MAP2K2 activates MAPK3/MAPK1 by phosphorylation.
* MAPK3/MAPK1 induces expression of IGF1, JUNB, SOCS1/SOCS2/SOCS3, IGFALS and FOS.
* IRS1/IRS4/117999416 [IRS3] activates PIK3R2 group (PIK3R2, PIK3R1, PIK3R3, PIK3CB, PIK3CA, PIK3CD).
* PIK3R2 group activates AKT1/AKT3/AKT2.
* AKT1/AKT3/AKT2 inhibits GSK3B.
* AKT1/AKT3/AKT2 indirectly activates MTOR.
* MTOR induces expression of IGF1, JUNB, SOCS1/SOCS2/SOCS3, IGFALS and FOS.
* GSK3B represses expression of IGF1, JUNB, SOCS1/SOCS2/SOCS3, IGFALS and FOS.
* STAT1 group induces expression of IGF1, JUNB, SOCS1/SOCS2/SOCS3, IGFALS and FOS.
* PTK2 activates BCAR1 and CRKL/CRK.
* CRKL/CRK activates MAP3K1.
* MAP3K1 activates MAP2K3/MAP2K4/MAP2K6 by phosphorylation.
* MAP2K3/MAP2K4/MAP2K6 activates MAPK8/MAPK9/118010368 [JNK] and MAPK11 group (MAPK11, MAPK12, MAPK13, MAPK14) by phosphorylation.
* BCAR1 activates MAP3K1.

## Genes
* PIK3CB (118004424): phosphatidylinositol 4,5-bisphosphate 3-kinase catalytic subunit beta isoform [K00922; EC 2.7.1.153]
* PIK3CA (118006556): phosphatidylinositol 4,5-bisphosphate 3-kinase catalytic subunit alpha isoform [K00922; EC 2.7.1.153]
* PIK3CD (118020028): phosphatidylinositol 4,5-bisphosphate 3-kinase catalytic subunit delta isoform isoform X1 [K00922; EC 2.7.1.153]
* PLCG1 (118011488): 1-phosphatidylinositol 4,5-bisphosphate phosphodiesterase gamma-1 isoform X1 [K01116; EC 3.1.4.11]
* PIK3R2 (118006042): phosphatidylinositol 3-kinase regulatory subunit beta [K02649]
* PIK3R1 (118016863): phosphatidylinositol 3-kinase regulatory subunit alpha isoform X1 [K02649]
* PIK3R3 (118019468): phosphatidylinositol 3-kinase regulatory subunit gamma [K02649]
* PRKCA (118024347): protein kinase C alpha type isoform X1 [K02677; EC 2.7.11.13]
* HRAS (118016228): GTPase HRas isoform X1 [K02833]
* GSK3B (118007057): glycogen synthase kinase-3 beta isoform X1 [K03083; EC 2.7.11.26]
* SOS2 (118002069): son of sevenless homolog 2 isoform X1 [K03099]
* SOS1 (118007794): son of sevenless homolog 1 [K03099]
* SSTR1 (118002318): somatostatin receptor type 1 [K04217]
* SSTR2 (118024319): somatostatin receptor type 2 [K04218]
* SSTR3 (117998509): somatostatin receptor 3 [K04219]
* SSTR5 (118021918): somatostatin receptor type 5 [K04221]
* GHSR (118000292): growth hormone secretagogue receptor type 1 [K04284]
* PRKACA (118005070): cAMP-dependent protein kinase catalytic subunit alpha [K04345; EC 2.7.11.11]
* PRKACB (118019227): cAMP-dependent protein kinase catalytic subunit beta isoform X1 [K04345; EC 2.7.11.11]
* GRB2 (118024273): growth factor receptor-bound protein 2 [K04364]
* RAF1 (118005431): RAF proto-oncogene serine/threonine-protein kinase isoform X1 [K04366; EC 2.7.11.1]
* MAP2K1 (118003336): dual specificity mitogen-activated protein kinase kinase 1 isoform X1 [K04368; EC 2.7.12.2]
* MAP2K2 (118004882): dual specificity mitogen-activated protein kinase kinase 2 [K04369; EC 2.7.12.2]
* MAPK3 (117999637): mitogen-activated protein kinase 3 isoform X1 [K04371; EC 2.7.11.24]
* MAPK1 (117999826): mitogen-activated protein kinase 1 isoform X1 [K04371; EC 2.7.11.24]
* ATF4 (117998657): cyclic AMP-dependent transcription factor ATF-4 [K04374]
* FOS (118002212): proto-oncogene c-Fos [K04379]
* MAP3K1 (118016799): mitogen-activated protein kinase kinase kinase 1 isoform X1 [K04416; EC 2.7.11.25]
* MAP2K4 (118000083): dual specificity mitogen-activated protein kinase kinase 4 isoform X1 [K04430; EC 2.7.12.2]
* MAP2K3 (118000167): dual specificity mitogen-activated protein kinase kinase 3 [K04432; EC 2.7.12.2]
* MAP2K6 (118024329): dual specificity mitogen-activated protein kinase kinase 6 isoform X1 [K04433; EC 2.7.12.2]
* CRKL (117999812): crk-like protein [K04438]
* CRK (118025226): adapter molecule crk isoform X1 [K04438]
* 118010368: mitogen-activated protein kinase 10 isoform X1 [K04440; EC 2.7.11.24]
* MAPK8 (118022776): mitogen-activated protein kinase 8 isoform X1 [K04440; EC 2.7.11.24]
* MAPK9 (118026506): mitogen-activated protein kinase 9 isoform X1 [K04440; EC 2.7.11.24]
* MAPK11 (117997742): mitogen-activated protein kinase 11 isoform X1 [K04441; EC 2.7.11.24]
* MAPK12 (117997743): mitogen-activated protein kinase 12 [K04441; EC 2.7.11.24]
* MAPK13 (118001095): mitogen-activated protein kinase 13 [K04441; EC 2.7.11.24]
* MAPK14 (118001265): mitogen-activated protein kinase 14 isoform X1 [K04441; EC 2.7.11.24]
* JAK2 (118026348): tyrosine-protein kinase JAK2 isoform X1 [K04447; EC 2.7.10.2]
* ATF2 (118012308): cyclic AMP-dependent transcription factor ATF-2 isoform X1 [K04450]
* AKT1 (118002024): RAC-alpha serine/threonine-protein kinase [K04456; EC 2.7.11.1]
* AKT3 (118014553): RAC-gamma serine/threonine-protein kinase isoform X1 [K04456; EC 2.7.11.1]
* AKT2 (118022658): RAC-beta serine/threonine-protein kinase isoform X1 [K04456; EC 2.7.11.1]
* EP300 (117998639): histone acetyltransferase p300 isoform X1 [K04498; EC 2.3.1.48]
* CREBBP (118021774): CREB-binding protein isoform X1 [K04498; EC 2.3.1.48]
* GHRHR (118021363): growth hormone releasing hormone receptor [K04584]
* GNAI2 (118005775): guanine nucleotide-binding protein G(i) subunit alpha-2 [K04630]
* GNAI3 (118019030): guanine nucleotide-binding protein G(i) subunit alpha [K04630]
* GNAI1 (118020679): guanine nucleotide-binding protein G(i) subunit alpha-1 [K04630]
* 118023087: guanine nucleotide-binding protein G(s) subunit alpha [K04632]
* 118024008: guanine nucleotide-binding protein G(s) subunit alpha [K04632]
* 118024010: guanine nucleotide-binding protein G(s) subunit alpha [K04632]
* GNAQ (118026266): guanine nucleotide-binding protein G(q) subunit alpha [K04634]
* GNA11 (118005532): guanine nucleotide-binding protein subunit alpha-11 [K04635]
* STAT3 (118024910): signal transducer and activator of transcription 3 isoform X1 [K04692]
* SOCS1 (118021940): suppressor of cytokine signaling 1 [K04694]
* SOCS2 (117998887): suppressor of cytokine signaling 2 [K04695]
* SOCS3 (118024211): suppressor of cytokine signaling 3 [K04696]
* CACNA1C (118025809): voltage-dependent L-type calcium channel subunit alpha-1C isoform X1 [K04850]
* CACNA1D (118006050): voltage-dependent L-type calcium channel subunit alpha-1D isoform X1 [K04851]
* CACNA1F (118008972): voltage-dependent L-type calcium channel subunit alpha-1F isoform X1 [K04853]
* CACNA1S (118014221): voltage-dependent L-type calcium channel subunit alpha-1S isoform X1 [K04857]
* ITPR1 (118005236): inositol 1,4,5-trisphosphate receptor type 1 isoform X1 [K04958]
* ITPR2 (118025560): inositol 1,4,5-trisphosphate receptor type 2 isoform X1 [K04959]
* ITPR3 (118001326): inositol 1,4,5-trisphosphate receptor type 3 isoform X1 [K04960]
* 118006412: growth hormone receptor [K05080]
* 118006541: growth hormone receptor [K05080]
* SST (118000435): somatostatin [K05237]
* GHRL (118005375): appetite-regulating hormone [K05254]
* GHRH (118011137): growth hormone-releasing hormone [K05260]
* 118024458: growth hormone [K05438]
* IGF1 (117998812): insulin-like growth factor I isoform X1 [K05459]
* PTK2 (118015244): focal adhesion kinase 1 isoform X1 [K05725; EC 2.7.10.2]
* BCAR1 (118023562): breast cancer anti-estrogen resistance protein 1 isoform X1 [K05726]
* PLCB2 (118003092): 1-phosphatidylinositol 4,5-bisphosphate phosphodiesterase beta-2 isoform X1 [K05858; EC 3.1.4.11]
* PLCB4 (118011244): 1-phosphatidylinositol 4,5-bisphosphate phosphodiesterase beta-4 isoform X1 [K05858; EC 3.1.4.11]
* PLCB1 (118011247): 1-phosphatidylinositol 4,5-bisphosphate phosphodiesterase beta-1 isoform X1 [K05858; EC 3.1.4.11]
* PLCB3 (118015997): 1-phosphatidylinositol 4,5-bisphosphate phosphodiesterase beta-3 [K05858; EC 3.1.4.11]
* PLCG2 (118023528): 1-phosphatidylinositol 4,5-bisphosphate phosphodiesterase gamma-2 [K05859; EC 3.1.4.11]
* CREB1 (118012101): cyclic AMP-responsive element-binding protein 1 isoform X1 [K05870]
* SHC1 (118013864): SHC-transforming protein 1 isoform X1 [K06279]
* MTOR (118020008): serine/threonine-protein kinase mTOR isoform X1 [K07203; EC 2.7.11.1]
* KRAS (118025572): GTPase KRas isoform X1 [K07827]
* NRAS (118000495): GTPase NRas [K07828]
* ADCY1 (118024512): adenylate cyclase type 1 [K08041; EC 4.6.1.1]
* ADCY2 (118006264): adenylate cyclase type 2 [K08042; EC 4.6.1.1]
* ADCY3 (118007652): adenylate cyclase type 3 isoform X1 [K08043; EC 4.6.1.1]
* ADCY4 (118003693): adenylate cyclase type 4 isoform X1 [K08044; EC 4.6.1.1]
* ADCY5 (118007016): adenylate cyclase type 5 [K08045; EC 4.6.1.1]
* ADCY6 (118008901): adenylate cyclase type 6 isoform X1 [K08046; EC 4.6.1.1]
* ADCY7 (118023800): adenylate cyclase type 7 isoform X1 [K08047; EC 4.6.1.1]
* ADCY8 (118015219): adenylate cyclase type 8 [K08048; EC 4.6.1.1]
* ADCY9 (118021775): adenylate cyclase type 9 isoform X1 [K08049; EC 4.6.1.1]
* JUNB (118005256): transcription factor jun-B [K09028]
* CREB5 (118021299): cyclic AMP-responsive element-binding protein 5 [K09047]
* CREB3L3 (118005189): cyclic AMP-responsive element-binding protein 3-like protein 3 [K09048]
* CREB3L4 (118013832): cyclic AMP-responsive element-binding protein 3-like protein 4 isoform X1 [K09048]
* CREB3L1 (118015807): cyclic AMP-responsive element-binding protein 3-like protein 1 [K09048]
* CREB3 (118017967): cyclic AMP-responsive element-binding protein 3 isoform X1 [K09048]
* CREB3L2 (118021134): cyclic AMP-responsive element-binding protein 3-like protein 2 [K09048]
* ATF6B (118027308): cyclic AMP-dependent transcription factor ATF-6 beta isoform X1 [K09049]
* POU1F1 (118017419): pituitary-specific positive transcription factor 1 isoform X1 [K09363]
* STAT1 (118012204): signal transducer and activator of transcription 1-alpha/beta [K11220]
* 118024912: signal transducer and activator of transcription 5A [K11223]
* STAT5B (118024913): signal transducer and activator of transcription 5B isoform X1 [K11224]
* 118001457: adenylate cyclase type 10-like isoform X1 [K11265; EC 4.6.1.1]
* ADCY10 (118014524): adenylate cyclase type 10 [K11265; EC 4.6.1.1]
* IRS1 (118011983): insulin receptor substrate 1 [K16172]
* IGFALS (118021702): insulin-like growth factor-binding protein complex acid labile subunit [K17256]
* 117999416: insulin receptor substrate 3 [K17445]
* IRS4 (118010742): insulin receptor substrate 4 [K17446]
* SHC2 (118004996): SHC-transforming protein 2 isoform X1 [K17447]
* SHC3 (118026255): SHC-transforming protein 3 [K17448]
* SHC4 (118002971): SHC-transforming protein 4 [K17449]
* PRKCB (117999123): protein kinase C beta type isoform X1 [K19662; EC 2.7.11.13]
* PRKCG (117997993): protein kinase C gamma type [K19663; EC 2.7.11.13]
* MRAP2 (118001155): melanocortin-2 receptor accessory protein 2 [K25968]
